A KEGG organism pathway
Organism: Streptococcus pneumoniae INV200 (serotype 14) (Prokaryotes > Bacteria > Bacilli > Streptococcus)
Genes are placed on KEGG's reference pathway by orthology. The organism may not use every step.

Genes:
* SPNINV200_08010: putative sialidase (neuraminidase) [K01186; EC 3.2.1.18]
* nanB (SPNINV200_15090): sialidase B precursor (neuraminidase B) [K01186; EC 3.2.1.18]
* nanA (SPNINV200_15140): sialidase A (neuraminidase A) [K01186; EC 3.2.1.18]
* SPNINV200_05700: putative surface anchored beta-galactosidase [K01190; EC 3.2.1.23]
* strH (SPNINV200_00560): beta-N-acetylhexosaminidase precursor (ec 3.2.1.52) (sortase-sorted) [K12373; EC 3.2.1.52]
* gcnA (SPNINV200_19530): N-acetyl-beta-D-glucosaminidase [K12373; EC 3.2.1.52]
* SPNINV200_19550: putative glycosyl hydrolase [K01191; EC 3.2.1.24]
* lytB (SPNINV200_08860): putative endo-beta-N-acetylglucosaminidase [K23989; EC 3.2.1.96]
* SPNINV200_19580: putative fucosidase [K01206; EC 3.2.1.51]
* SPNINV200_19710: conserved hypothetical protein [K15923; EC 3.2.1.51]
* SPNINV200_14790: conserved hypothetical protein [K15923; EC 3.2.1.51]

The pathway described above: Other glycan degradation - Streptococcus pneumoniae INV200 (serotype 14)
KEGG pathway snv00511
Class: Metabolism > Glycan biosynthesis and metabolism
